Organism: Gracilibacillus orientalis. Proteins placed by automatic annotation (unreviewed entries).

Sub-pathway: (S)-malate from fumarate
Step 1 of 1: fumarate hydratase (EC 4.2.1.2). Genes: fumC (SAMN04487943_101401, A0A1I4HEU4)
  (S)-malate = fumarate + H2O [RHEA:12460]

Sub-pathway: oxaloacetate from (S)-malate (quinone route)
Step 1 of 1: malate dehydrogenase (quinone) (EC 1.1.5.4). Genes: mqo (SAMN04487943_103243, A0A1I4JXZ7)
  (S)-malate + a quinone = a quinol + oxaloacetate [RHEA:46012]

Sub-pathway: isocitrate from oxaloacetate
Step 1 of 2: citrate synthase (unknown stereospecificity) (EC 2.3.3.16); citrate (Si)-synthase (EC 2.3.3.1). Genes: SAMN04487943_107169 (A0A1I4MX88)
  oxaloacetate + acetyl-CoA + H2O = citrate + CoA + H(+) [RHEA:16845]
Step 2 of 2: aconitate hydratase (EC 4.2.1.3). Genes: SAMN04487943_106225 (A0A1I4MGA4), SAMN04487943_11548 (A0A1I4QA06)
  citrate = D-threo-isocitrate [RHEA:10336]

Sub-pathway: succinate from succinyl-CoA (ligase route)
Step 1 of 1: succinate--CoA ligase (ADP-forming) (EC 6.2.1.5); succinate--CoA ligase (GDP-forming) (EC 6.2.1.4). Genes: sucD (SAMN04487943_11386, A0A1I4PXH5), sucC (SAMN04487943_11387, A0A1I4PYQ4)
  succinate + ATP + CoA = succinyl-CoA + ADP + phosphate [RHEA:17661]
  GTP + succinate + CoA = succinyl-CoA + GDP + phosphate [RHEA:22120]

Pathway: tricarboxylic acid cycle (carbohydrate metabolism) in Gracilibacillus orientalis.
